Protein lipoylation via exogenous pathway in Lacticaseibacillus rhamnosus GG

Class: Protein modification. Proteins placed by automatic annotation (unreviewed entries).

Sub-pathway: protein N(6)-(lipoyl)lysine from lipoate
Step 1 of 2: lipoate--protein ligase (EC 6.3.1.20). Genes: LRHM_1420 (A0A7S7JHD5)
  L-lysyl-[lipoyl-carrier protein] + (R)-lipoate + ATP = N(6)-[(R)-lipoyl]-L-lysyl-[lipoyl-carrier protein] + AMP + diphosphate + H(+) [RHEA:49288]
